Prupe.5G173100 targets
Prunus persica, PlantRegMap

Method: promoter motif matches that lie in conserved elements or pass the FunTFBS conservation filter

Targets with a functional binding site (FunTFBS) (154):
Prupe.1G010500, Prupe.1G021100, Prupe.1G056400, Prupe.1G065700, Prupe.1G068700, Prupe.1G071800, Prupe.1G077100, Prupe.1G106700, Prupe.1G153200, Prupe.1G183700, Prupe.1G203000, Prupe.1G207900, Prupe.1G217600, Prupe.1G223900, Prupe.1G230600, Prupe.1G242800, Prupe.1G260800, Prupe.1G270500, Prupe.1G280900, Prupe.1G325100, Prupe.1G343600, Prupe.1G392200, Prupe.1G423900, Prupe.1G441200, Prupe.1G480200,
Prupe.1G483100, Prupe.1G508500, Prupe.1G523600, Prupe.1G535100, Prupe.1G539000, Prupe.1G552000, Prupe.1G568800, Prupe.1G580100, Prupe.2G022900, Prupe.2G030000, Prupe.2G052900, Prupe.2G054100, Prupe.2G059500, Prupe.2G168000, Prupe.2G188100, Prupe.2G230600, Prupe.2G253500, Prupe.2G261400, Prupe.2G311500, Prupe.2G321100, Prupe.3G003300, Prupe.3G014400, Prupe.3G017400, Prupe.3G024700, Prupe.3G088000,
Prupe.3G113100, Prupe.3G114900, Prupe.3G123800, Prupe.3G156800, Prupe.3G162800, Prupe.3G169800, Prupe.3G200200, Prupe.3G268700, Prupe.3G293300, Prupe.4G003700, Prupe.4G027800, Prupe.4G053100, Prupe.4G061400, Prupe.4G061500, Prupe.4G082600, Prupe.4G101100, Prupe.4G112300, Prupe.4G123300, Prupe.4G125800, Prupe.4G157100, Prupe.4G162300, Prupe.4G173700, Prupe.4G190000, Prupe.4G193300, Prupe.4G201500,
Prupe.4G209300, Prupe.4G227500, Prupe.4G232100, Prupe.4G238500, Prupe.4G252100, Prupe.4G285900, Prupe.5G036400, Prupe.5G051200, Prupe.5G090900, Prupe.5G101400, Prupe.5G106500, Prupe.5G115200, Prupe.5G122400, Prupe.5G128800, Prupe.5G137500, Prupe.5G176200, Prupe.5G188000, Prupe.5G206400, Prupe.5G210000, Prupe.5G210100, Prupe.5G244800, Prupe.6G003600, Prupe.6G007000, Prupe.6G022200, Prupe.6G027200,
Prupe.6G031500, Prupe.6G065600, Prupe.6G093600, Prupe.6G097000, Prupe.6G097700, Prupe.6G108500, Prupe.6G117500, Prupe.6G118400, Prupe.6G131400, Prupe.6G159600, Prupe.6G194900, Prupe.6G211200, Prupe.6G227500, Prupe.6G254400, Prupe.6G307100, Prupe.6G319000, Prupe.6G322700, Prupe.6G336100, Prupe.6G342900, Prupe.6G346700, Prupe.7G000400, Prupe.7G037300, Prupe.7G040800, Prupe.7G042500, Prupe.7G100600,
Prupe.7G103900, Prupe.7G107700, Prupe.7G114200, Prupe.7G137900, Prupe.7G152700, Prupe.7G160700, Prupe.7G185600, Prupe.7G199800, Prupe.7G204600, Prupe.7G218800, Prupe.7G225800, Prupe.7G265100, Prupe.7G271600, Prupe.8G005900, Prupe.8G017200, Prupe.8G103800, Prupe.8G114300, Prupe.8G124100, Prupe.8G124200, Prupe.8G133000, Prupe.8G145300, Prupe.8G193000, Prupe.8G196100, Prupe.8G212100, Prupe.8G214800,
Prupe.8G234800, Prupe.8G238800, Prupe.8G249800, Prupe.8G266600

Targets with a motif in a conserved element (312):
Prupe.1G001300 Prupe.1G006600 Prupe.1G007600 Prupe.1G013700 Prupe.1G018200 Prupe.1G022900 Prupe.1G039700 Prupe.1G040300 Prupe.1G046100 Prupe.1G084700 Prupe.1G089700 Prupe.1G114800 Prupe.1G117200 Prupe.1G122300 Prupe.1G147900 Prupe.1G181800 Prupe.1G187900 Prupe.1G189000 Prupe.1G207500 Prupe.1G216100 Prupe.1G235000 Prupe.1G240800 Prupe.1G241600 Prupe.1G258200 Prupe.1G259600
Prupe.1G290800 Prupe.1G309000 Prupe.1G314000 Prupe.1G325000 Prupe.1G333600 Prupe.1G370600 Prupe.1G408100 Prupe.1G412300 Prupe.1G424500 Prupe.1G432100 Prupe.1G433500 Prupe.1G442600 Prupe.1G451300 Prupe.1G494200 Prupe.1G513200 Prupe.1G513600 Prupe.1G567400 Prupe.1G572500 Prupe.1G585100 Prupe.1G587400 Prupe.2G007600 Prupe.2G017200 Prupe.2G028700 Prupe.2G039000 Prupe.2G071700
Prupe.2G076500 Prupe.2G098800 Prupe.2G177800 Prupe.2G183300 Prupe.2G184600 Prupe.2G216000 Prupe.2G216100 Prupe.2G232600 Prupe.2G241900 Prupe.2G251000 Prupe.2G275500 Prupe.2G280100 Prupe.2G290400 Prupe.2G321200 Prupe.3G008600 Prupe.3G011800 Prupe.3G017300 Prupe.3G029600 Prupe.3G039300 Prupe.3G039900 Prupe.3G041800 Prupe.3G042400 Prupe.3G042800 Prupe.3G048600 Prupe.3G064500
Prupe.3G071200 Prupe.3G074300 Prupe.3G080000 Prupe.3G088900 Prupe.3G093400 Prupe.3G096100 Prupe.3G104200 Prupe.3G115300 Prupe.3G141700 Prupe.3G143100 Prupe.3G143600 Prupe.3G149000 Prupe.3G163900 Prupe.3G173000 Prupe.3G173500 Prupe.3G174500 Prupe.3G190000 Prupe.3G191600 Prupe.3G202700 Prupe.3G202800 Prupe.3G205100 Prupe.3G209900 Prupe.3G212300 Prupe.3G223200 Prupe.3G231000
Prupe.3G231100 Prupe.3G239600 Prupe.3G243200 Prupe.3G257100 Prupe.3G257500 Prupe.3G258200 Prupe.3G261200 Prupe.3G265600 Prupe.3G266200 Prupe.3G267900 Prupe.3G272700 Prupe.3G274900 Prupe.3G282100 Prupe.3G308700 Prupe.3G315300 Prupe.4G004400 Prupe.4G006800 Prupe.4G007600 Prupe.4G016500 Prupe.4G026200 Prupe.4G030500 Prupe.4G030600 Prupe.4G030900 Prupe.4G035100 Prupe.4G047000
Prupe.4G050200 Prupe.4G052600 Prupe.4G061300 Prupe.4G065100 Prupe.4G068200 Prupe.4G074600 Prupe.4G075600 Prupe.4G082100 Prupe.4G090100 Prupe.4G102200 Prupe.4G106900 Prupe.4G112400 Prupe.4G112500 Prupe.4G114900 Prupe.4G121500 Prupe.4G124400 Prupe.4G124900 Prupe.4G130000 Prupe.4G144000 Prupe.4G144200 Prupe.4G145200 Prupe.4G145700 Prupe.4G155900 Prupe.4G168200 Prupe.4G173800
Prupe.4G175800 Prupe.4G177200 Prupe.4G185000 Prupe.4G185200 Prupe.4G186800 Prupe.4G197000 Prupe.4G205500 Prupe.4G231400 Prupe.4G231800 Prupe.4G247800 Prupe.4G250200 Prupe.4G265800 Prupe.4G271500 Prupe.4G278500 Prupe.5G001700 Prupe.5G005600 Prupe.5G025000 Prupe.5G034300 Prupe.5G037800 Prupe.5G045000 Prupe.5G057300 Prupe.5G060300 Prupe.5G063900 Prupe.5G064100 Prupe.5G064500
Prupe.5G066400 Prupe.5G066500 Prupe.5G071000 Prupe.5G072500 Prupe.5G074000 Prupe.5G076200 Prupe.5G080200 Prupe.5G080400 Prupe.5G081500 Prupe.5G087200 Prupe.5G087500 Prupe.5G088900 Prupe.5G091300 Prupe.5G101100 Prupe.5G104600 Prupe.5G111000 Prupe.5G111600 Prupe.5G120400 Prupe.5G121800 Prupe.5G123200 Prupe.5G130800 Prupe.5G142800 Prupe.5G143500 Prupe.5G146100 Prupe.5G167100
Prupe.5G170700 Prupe.5G174700 Prupe.5G177400 Prupe.5G187900 Prupe.5G191100 Prupe.5G192200 Prupe.5G194500 Prupe.5G208800 Prupe.5G210600 Prupe.5G212600 Prupe.5G212700 Prupe.5G213800 Prupe.5G225100 Prupe.5G231600 Prupe.5G233100 Prupe.5G235500 Prupe.5G239700 Prupe.6G001400 Prupe.6G001500 Prupe.6G001700 Prupe.6G002800 Prupe.6G003000 Prupe.6G005300 Prupe.6G012700 Prupe.6G025600
Prupe.6G031700 Prupe.6G032300 Prupe.6G034700 Prupe.6G052200 Prupe.6G062600 Prupe.6G071400 Prupe.6G083700 Prupe.6G089600 Prupe.6G090800 Prupe.6G114100 Prupe.6G118900 Prupe.6G120000 Prupe.6G145700 Prupe.6G146800 Prupe.6G154700 Prupe.6G176300 Prupe.6G179300 Prupe.6G179800 Prupe.6G182400 Prupe.6G186300 Prupe.6G190800 Prupe.6G197400 Prupe.6G210200 Prupe.6G222600 Prupe.6G225100
Prupe.6G253900 Prupe.6G263400 Prupe.6G265600 Prupe.6G270900 Prupe.6G272000 Prupe.6G281600 Prupe.6G289200 Prupe.6G290600 Prupe.6G291400 Prupe.6G293900 Prupe.6G303700 Prupe.6G313300 Prupe.6G318500 Prupe.6G323700 Prupe.6G330400 Prupe.6G332500 Prupe.6G350600 Prupe.6G360900 Prupe.7G027900 Prupe.7G037900 Prupe.7G051000 Prupe.7G082400 Prupe.7G117700 Prupe.7G120500 Prupe.7G142300
Prupe.7G144400 Prupe.7G157600 Prupe.7G171300 Prupe.7G174300 Prupe.7G194600 Prupe.7G194700 Prupe.7G201000 Prupe.7G206400 Prupe.7G248400 Prupe.7G254500 Prupe.7G262400 Prupe.7G265600 Prupe.7G270100 Prupe.8G000800 Prupe.8G017000 Prupe.8G020500 Prupe.8G022600 Prupe.8G040000 Prupe.8G040300 Prupe.8G093200 Prupe.8G110600 Prupe.8G123500 Prupe.8G131900 Prupe.8G142500 Prupe.8G143400
Prupe.8G183100 Prupe.8G183200 Prupe.8G184100 Prupe.8G189200 Prupe.8G193900 Prupe.8G203100 Prupe.8G213400 Prupe.8G224900 Prupe.8G228000 Prupe.8G232000 Prupe.8G240600 Prupe.8G263100
